Arginine and proline metabolism - Thiomicrorhabdus xiamenensis
KEGG pathway txa00330
Organism: Thiomicrorhabdus xiamenensis (Prokaryotes > Bacteria > other Gammaproteobacteria > Thiomicrorhabdus)
Genes are placed on KEGG's reference pathway by orthology. The organism may not use every step.
Class: Metabolism > Amino acid metabolism

## Proline biosynthesis, glutamate => proline (module M00015, complete in this genome)
1) L-Glutamate => L-Glutamyl 5-phosphate. ATP + L-Glutamate <=> ADP + L-Glutamyl 5-phosphate (R00239, EC 2.7.2.11). Catalysed by glutamate 5-kinase: HQN79_02185.
2) L-Glutamyl 5-phosphate => L-Glutamate 5-semialdehyde. L-Glutamate 5-semialdehyde + Orthophosphate + NADP+ <=> L-Glutamyl 5-phosphate + NADPH + H+ (R03313, EC 1.2.1.41). Catalysed by glutamate-5-semialdehyde dehydrogenase: HQN79_02710.
3) L-Glutamate 5-semialdehyde <=> (S)-1-Pyrroline-5-carboxylate. L-Glutamate 5-semialdehyde <=> (S)-1-Pyrroline-5-carboxylate + H2O (R03314). Non-enzymatic.
4) (S)-1-Pyrroline-5-carboxylate <=> L-Proline. L-Proline + NADP+ <=> (S)-1-Pyrroline-5-carboxylate + NADPH + H+ (R01251, EC 1.5.1.2). Catalysed by pyrroline-5-carboxylate reductase: HQN79_02385.

## Polyamine biosynthesis, arginine => agmatine => putrescine => spermidine (module M00133, partly present)
1) L-Arginine => Agmatine. Reaction R00566. No gene is listed for this step.
2) Agmatine => Putrescine. Reaction R01157. No gene is listed for this step.
3) New starting compound: S-Adenosyl-L-methionine => S-Adenosylmethioninamine. S-Adenosyl-L-methionine + H+ <=> S-Adenosylmethioninamine + CO2 (R00178, EC 4.1.1.50). Catalysed by S-adenosylmethionine decarboxylase: speD (HQN79_10575).
4) S-Adenosylmethioninamine + Putrescine => Spermidine. S-Adenosylmethioninamine + Putrescine <=> 5'-Methylthioadenosine + Spermidine (R01920, EC 2.5.1.16). Catalysed by spermidine synthase: HQN79_09845, speE (HQN79_10570).

## Further reactions
* (S)-1-Pyrroline-5-carboxylate <=> L-Proline. L-Proline + NAD+ <=> (S)-1-Pyrroline-5-carboxylate + NADH + H+ (R01248, EC 1.5.1.2). Catalysed by pyrroline-5-carboxylate reductase: HQN79_02385.
* L-Ornithine => Putrescine. L-Ornithine <=> Putrescine + CO2 (R00670, EC 4.1.1.17). Catalysed by ornithine decarboxylase: HQN79_10565.
* 4-Guanidinobutanamide => 4-Guanidinobutanoate. 4-Guanidinobutanamide + H2O <=> 4-Guanidinobutanoate + Ammonia (R03180, EC 3.5.1.4). Catalysed by amidase: HQN79_09770.
* Creatinine <=> Creatine. Creatinine + H2O <=> Creatine (R01884, EC 3.5.2.10). Catalysed by creatinine amidohydrolase: HQN79_03030.
* L-1-Pyrroline-3-hydroxy-5-carboxylate => Hydroxyproline. Hydroxyproline + NAD+ <=> L-1-Pyrroline-3-hydroxy-5-carboxylate + NADH + H+ (R03291, EC 1.5.1.2). Catalysed by pyrroline-5-carboxylate reductase: HQN79_02385.
* L-1-Pyrroline-3-hydroxy-5-carboxylate => Hydroxyproline. Hydroxyproline + NADP+ <=> L-1-Pyrroline-3-hydroxy-5-carboxylate + NADPH + H+ (R03293, EC 1.5.1.2). Catalysed by pyrroline-5-carboxylate reductase: HQN79_02385.
* L-erythro-4-Hydroxyglutamate => (4R)-4-Hydroxy-2-oxoglutarate. L-erythro-4-Hydroxyglutamate + 2-Oxoglutarate <=> (4R)-4-Hydroxy-2-oxoglutarate + L-Glutamate (R05052, EC 2.6.1.1). Catalysed by aspartate aminotransferase: HQN79_09680.
* Peptide => L-Proline. Peptide + H2O <=> L-Proline + Peptide (R00135, EC 3.4.11.5). Catalysed by proline iminopeptidase: pip (HQN79_01085).

## Modules complete in this genome
* Proline biosynthesis, glutamate => proline (M00015)
